EMBL GEMs Micromonospora carbonacea DSM 43168: Exchange and demand reactions
Organism: Micromonospora carbonacea DSM 43168
171 reactions.

Boundary reactions, extracellular space, both ways: D-Glucose; H2O; 2',3'-Cyclic AMP; 2',3'-Cyclic CMP; 2',3'-Cyclic GMP; 2',3'-Cyclic UMP; H+; 2-Phosphoglycolate; L-Leucine; 3'-AMP; 3'-cmp; 3'-GMP; 3'-UMP; Chloride; L-alanine-D-glutamate-meso-2,6-diaminoheptanedioate-D-alanine; Dextrin; Starch; L-Arabinose; Alpha-L-Arabinan (3 subunits); L Arabinitol; Acetaldehyde; Choline; Phosphate; Acetyl-cystine-bimane; Inosine; Ammonium; D-Alanyl-D-alanine; L-Asparagine; D-Alanine; L-Glutamine; L-Arginine; AMP; Cys-Gly; Maltose; Maltotriose; Amylose (n=300 repeat units, alpha-1,4-glc); N-Acetyl-D-glucosamine(anhydrous)N-Acetylmuramic acid; D Arabinose; Fe3+; L-Lysine; Ornithine; Arsenite; Arsenate; Potassium; L-Proline; Cellobiose; Bimane; R R 2 3 Butanediol; Butanesulfonate; Butanesulfonate; Benzoate; Calcium; Cellulose (n=4 repeating units); Magnesium; Mn2+; Co2+; Zinc; Formate; CMP; CO2; Cu2+; Cu+; O2; L-Glutamate; Diacetyl; Deoxyadenosine; DAMP; Decanoate (n-C10:0); DCMP; Deoxycytidine; DGMP; Deoxyguanosine; D-Lactate; DTMP; Celluose (n=500 repeating units, beta-1,4 glc); Phosphoethanolamine KDO(2)-lipid (A); D-Galacturonate; Octadecanoate (n-C18:0); Ethanolamine; Ethanesulfonate; Ethanesulfonate; Fe2+; Enterochelin; Fe-enterobactin; D-Galactose; L-Galactonate; D-Galactarate; D Gluconate; Beta-1,3/1,4-glucan (Barley, n=1500, Glc beta1->3,4 Glc); Beta-1,3/1,4-glucan (Barley, n=6, Glc beta1->3,4 Glc); Beta-1,3/1,4-glucan (Barley, n=4, Glc beta1->3,4 Glc); Glycerol 3-phosphate; Glycine betaine; Glycolate; Glycogen (n=1500 repeat units) (glc alpha 1,4/6 glc); GMP; Guanine; Hydrogen sulfide; 3-hydroxycinnamic acid; Protoheme; Hexanesulfonate; L-Histidine; 4-Hydroxyphenylacetate; Hypoxanthine; Taurine; L-Isoleucine; IMP; Isethionic acid; Isethionate; Alpha L Arabinan; Lactose; L-Lactate; Laminaribiose; Laminarin (n=30 repeat units, beta -1,3 glc); Maltoheptaose; Maltohexaose; Maltotetraose; Mannotetraose; Two linked disacharide pentapeptide murein units (uncrosslinked, middle of chain); Two disacharide linked murein units, pentapeptide crosslinked tetrapeptide (A2pm->D-ala) (middle of chain); Two disacharide linked murein units, pentapeptide corsslinked tripeptide (A2pm->A2pm) (middle of chain); Three linked disacharide pentapeptide murein units (uncrosslinked, middle of chain); Three disacharide linked murein units (pentapeptide crosslinked tetrapeptide (A2pm->D-ala) tetrapeptide corsslinked tetrapeptide (A2pm->D-ala)) (middle of chain); Melibiose; Undecaprenyl-diphospho-N-acetylmuramoyl-(N-acetylglucosamine)-L-ala-D-glu-meso-2,6-diaminopimeloyl-D-ala-D-ala; Undecaprenyl diphosphate; Methanesulfonate; Nitrite; UMP; Nitric oxide; Undecaprenyl diphosphate galactose-rhamnose-mannose-abequose-acetyl; Octanoate (n-C8:0); Phthiocerol dimycocerosate A (Mtb); (R)-Pantothenate; Propionate (n-C3:0); L-Prolinylglycine; Putrescine; P-methyltoluene; Sulfate; Urate; L-Valine; Raffinose; Ribitol; Spermidine; D-Ribose; Salmochelin-S4; D-Sorbitol; Sulfur; Sucrose; Sulfoacetate.
Boundary reactions, extracellular space, both ways: Sulfoacetate; D-tartrate; Thymine; Trimethylamine; Trimethylamine N-oxide; Toluene; Trehalose; Uracil; Vanillate; Xanthosine 5'-phosphate; Xanthosine; Xylan (12 backbone units, 3 glcur side chain); Xylan (4 backbone units, 1 glcur side chain); Xylan (8 backbone units, 2 glcur side chain); Xylotriose; D-Xylose; Xylobiose.
Boundary reactions, cytosol, leaves the system: 4-Hydroxy-benzyl alcohol; 5'-deoxyribose; Lipoate (protein bound); Siroheme.